Organism: Bombyx mandarina. Proteins placed by automatic annotation (unreviewed entries).

Member: tRNA (guanine(46)-N(7))-methyltransferase (EC 2.1.1.33). Genes: LOC114248712 (A0A6J2K6E7)
  guanosine(46) in tRNA + S-adenosyl-L-methionine = N(7)-methylguanosine(46) in tRNA + S-adenosyl-L-homocysteine [RHEA:42708]
Other members. Genes: LOC114247580 (A0A6J2K5Z1)

Pathway: N(7)-methylguanine-tRNA biosynthesis (trna modification) in Bombyx mandarina.
